A KEGG organism pathway
Organism: Aeromicrobium duanguangcaii (Prokaryotes > Bacteria > Actinomycetota > Aeromicrobium)
Genes are placed on KEGG's reference pathway by orthology. The organism may not use every step.
Only part of this genome's gene assignments is listed here.

## Interactions and regulation (reference wiring, genes placed by orthology)
  Key: -> activation, -| inhibition, => induced expression, =| repressed expression, --- binding, -+- dissociation, ..> indirect effect, -/- lost interaction, ... state change.
  Orthophosphate is linked to NP095_13280 [senX3] (relation type not given)
  mtrB -> mtrA (phosphorylation)
  mtrA => dnaA

## Genes
  narH (NP095_04140): nitrate reductase / nitrite oxidoreductase, beta subunit [K00371; EC 1.7.5.1, 1.7.99.-]
  narI (NP095_04150): nitrate reductase gamma subunit [K00374; EC 1.7.5.1, 1.7.99.-]
  NP095_06295: cytochrome d ubiquinol oxidase subunit II [K00426; EC 7.1.1.7]
  cydB (NP095_07745): cytochrome d ubiquinol oxidase subunit II [K00426; EC 7.1.1.7]
  NP095_02595: acetyl-CoA C-acyltransferase [K00626; EC 2.3.1.9]
  NP095_02685: acetyl-CoA C-acyltransferase [K00626; EC 2.3.1.9]
  NP095_02695: acetyl-CoA acetyltransferase [K00626; EC 2.3.1.9]
  NP095_08935: acetyl-CoA C-acetyltransferase [K00626; EC 2.3.1.9]
  NP095_10525: acetyl-CoA C-acetyltransferase [K00626; EC 2.3.1.9]
  NP095_12325: acetyl-CoA C-acetyltransferase [K00626; EC 2.3.1.9]
  NP095_14570: acetyl-CoA C-acetyltransferase [K00626; EC 2.3.1.9]
  phoA (NP095_12170): alkaline phosphatase [K01077; EC 3.1.3.1]
  glsA (NP095_07815): glutaminase [K01425; EC 3.5.1.2]
  kdpA (NP095_06805): potassium-transporting ATPase potassium-binding subunit [K01546]
  kdpB (NP095_06800): potassium-transporting ATPase ATP-binding subunit [K01547; EC 7.2.2.6]
  kdpC (NP095_06795): potassium-transporting ATPase KdpC subunit [K01548]
  NP095_04105: CoA ester lyase [K01644; EC 4.1.3.34]
  pstS (NP095_01340): phosphate transport system substrate-binding protein [K02040]
  NP095_08795: COX15/CtaA family protein [K02259; EC 1.17.99.9]
  dnaA (NP095_00005): chromosomal replication initiator protein [K02313]
  uraH (NP095_04675): 5-hydroxyisourate hydrolase [K07127; EC 3.5.2.17]
  NP095_14245: HAMP domain-containing histidine kinase [K07653; EC 2.7.13.3]
  mtrB (NP095_04280): two-component system, OmpR family, sensor histidine kinase MtrB [K07654; EC 2.7.13.3]
  mtrA (NP095_04275): two-component system, OmpR family, response regulator MtrA [K07670]
  NP095_13280: ATP-binding protein [K07768; EC 2.7.13.3]
  NP095_14230: low molecular weight phosphotyrosine protein phosphatase [K25307; EC 3.1.3.48]
  NP095_14545: hypothetical protein [K25307; EC 3.1.3.48]

This pathway is Two-component system - Aeromicrobium duanguangcaii.
KEGG pathway adb02020
Class: Environmental Information Processing > Signal transduction
